Fatty acid degradation - Sphingopyxis sp. J-6
KEGG pathway spjj00071
Organism: Sphingopyxis sp. J-6 (Prokaryotes > Bacteria > Alphaproteobacteria > Sphingopyxis)
Projected from a reference pathway through KEGG orthologs, so not all of it need apply to this organism.
Class: Metabolism > Lipid metabolism

beta-Oxidation (module M00087, complete in this genome):
(1) Palmitoyl-CoA => trans-Hexadec-2-enoyl-CoA. Palmitoyl-CoA + FAD <=> trans-Hexadec-2-enoyl-CoA + FADH2 (R01279, EC 1.3.8.7, 1.3.8.8). Catalysed by acyl-CoA dehydrogenase: V6U71_02460, V6U71_03860, V6U71_04930, V6U71_04960, V6U71_07600, V6U71_09095, V6U71_09215, V6U71_12360, V6U71_17330, V6U71_18435, V6U71_19155, V6U71_20915; long-chain-acyl-CoA dehydrogenase: V6U71_00485.
(2) trans-Hexadec-2-enoyl-CoA <=> (S)-3-Hydroxyhexadecanoyl-CoA. (S)-3-Hydroxyhexadecanoyl-CoA <=> trans-Hexadec-2-enoyl-CoA + H2O (R04738, EC 4.2.1.17). Catalysed by enoyl-CoA hydratase: V6U71_19210.
(3) (S)-3-Hydroxyhexadecanoyl-CoA <=> 3-Oxopalmitoyl-CoA. (S)-3-Hydroxyhexadecanoyl-CoA + NAD+ <=> 3-Oxopalmitoyl-CoA + NADH + H+ (R04737, EC 1.1.1.35). Catalysed by 3-hydroxyacyl-CoA dehydrogenase: V6U71_19190.
(4) 3-Oxopalmitoyl-CoA <=> Tetradecanoyl-CoA + Acetyl-CoA. Tetradecanoyl-CoA + Acetyl-CoA <=> CoA + 3-Oxopalmitoyl-CoA (R03991, EC 2.3.1.16). Catalysed by acetyl-CoA acyltransferase: V6U71_00490, V6U71_01170, V6U71_05025.
(5) Tetradecanoyl-CoA => trans-Tetradec-2-enoyl-CoA. Tetradecanoyl-CoA + FAD <=> trans-Tetradec-2-enoyl-CoA + FADH2 (R03990, EC 1.3.8.7, 1.3.8.8). Catalysed by acyl-CoA dehydrogenase: V6U71_02460, V6U71_03860, V6U71_04930, V6U71_04960, V6U71_07600, V6U71_09095, V6U71_09215, V6U71_12360, V6U71_17330, V6U71_18435, V6U71_19155, V6U71_20915; long-chain-acyl-CoA dehydrogenase: V6U71_00485.
(6) trans-Tetradec-2-enoyl-CoA <=> (S)-3-Hydroxytetradecanoyl-CoA. (S)-3-Hydroxytetradecanoyl-CoA <=> trans-Tetradec-2-enoyl-CoA + H2O (R04740, EC 4.2.1.17). Catalysed by enoyl-CoA hydratase: V6U71_19210.
(7) (S)-3-Hydroxytetradecanoyl-CoA <=> 3-Oxotetradecanoyl-CoA. (S)-3-Hydroxytetradecanoyl-CoA + NAD+ <=> 3-Oxotetradecanoyl-CoA + NADH (R04739, EC 1.1.1.35). Catalysed by 3-hydroxyacyl-CoA dehydrogenase: V6U71_19190.
(8) 3-Oxotetradecanoyl-CoA <=> Lauroyl-CoA + Acetyl-CoA. Lauroyl-CoA + Acetyl-CoA <=> CoA + 3-Oxotetradecanoyl-CoA (R03858, EC 2.3.1.16). Catalysed by acetyl-CoA acyltransferase: V6U71_00490, V6U71_01170, V6U71_05025.
(9) Lauroyl-CoA => 2-trans-Dodecenoyl-CoA. Lauroyl-CoA + FAD <=> 2-trans-Dodecenoyl-CoA + FADH2 (R03857, EC 1.3.8.7, 1.3.8.8). Catalysed by acyl-CoA dehydrogenase: V6U71_02460, V6U71_03860, V6U71_04930, V6U71_04960, V6U71_07600, V6U71_09095, V6U71_09215, V6U71_12360, V6U71_17330, V6U71_18435, V6U71_19155, V6U71_20915; long-chain-acyl-CoA dehydrogenase: V6U71_00485.
(10) 2-trans-Dodecenoyl-CoA <=> (S)-3-Hydroxydodecanoyl-CoA. (S)-3-Hydroxydodecanoyl-CoA <=> 2-trans-Dodecenoyl-CoA + H2O (R04170, EC 4.2.1.17). Catalysed by enoyl-CoA hydratase: V6U71_19210.
(11) (S)-3-Hydroxydodecanoyl-CoA <=> 3-Oxododecanoyl-CoA. (S)-3-Hydroxydodecanoyl-CoA + NAD+ <=> 3-Oxododecanoyl-CoA + NADH + H+ (R04741, EC 1.1.1.35). Catalysed by 3-hydroxyacyl-CoA dehydrogenase: V6U71_19190.
(12) 3-Oxododecanoyl-CoA <=> Decanoyl-CoA + Acetyl-CoA. Decanoyl-CoA + Acetyl-CoA <=> CoA + 3-Oxododecanoyl-CoA (R04742, EC 2.3.1.16). Catalysed by acetyl-CoA acyltransferase: V6U71_00490, V6U71_01170, V6U71_05025.
(13) Decanoyl-CoA => trans-Dec-2-enoyl-CoA. Decanoyl-CoA + FAD <=> trans-Dec-2-enoyl-CoA + FADH2 (R04754, EC 1.3.8.7, 1.3.8.8). Catalysed by acyl-CoA dehydrogenase: V6U71_02460, V6U71_03860, V6U71_04930, V6U71_04960, V6U71_07600, V6U71_09095, V6U71_09215, V6U71_12360, V6U71_17330, V6U71_18435, V6U71_19155, V6U71_20915; long-chain-acyl-CoA dehydrogenase: V6U71_00485.
(14) trans-Dec-2-enoyl-CoA <=> (S)-Hydroxydecanoyl-CoA. (S)-Hydroxydecanoyl-CoA <=> trans-Dec-2-enoyl-CoA + H2O (R04744, EC 4.2.1.17). Catalysed by enoyl-CoA hydratase: V6U71_19210.
(15) (S)-Hydroxydecanoyl-CoA <=> 3-Oxodecanoyl-CoA. (S)-Hydroxydecanoyl-CoA + NAD+ <=> 3-Oxodecanoyl-CoA + NADH + H+ (R04743, EC 1.1.1.35). Catalysed by 3-hydroxyacyl-CoA dehydrogenase: V6U71_19190.
(16) 3-Oxodecanoyl-CoA <=> Octanoyl-CoA + Acetyl-CoA. Octanoyl-CoA + Acetyl-CoA <=> CoA + 3-Oxodecanoyl-CoA (R03778, EC 2.3.1.16). Catalysed by acetyl-CoA acyltransferase: V6U71_00490, V6U71_01170, V6U71_05025.
(17) Octanoyl-CoA => trans-Oct-2-enoyl-CoA. Octanoyl-CoA + FAD <=> trans-Oct-2-enoyl-CoA + FADH2 (R03777, EC 1.3.8.7, 1.3.8.8). Catalysed by acyl-CoA dehydrogenase: V6U71_02460, V6U71_03860, V6U71_04930, V6U71_04960, V6U71_07600, V6U71_09095, V6U71_09215, V6U71_12360, V6U71_17330, V6U71_18435, V6U71_19155, V6U71_20915; long-chain-acyl-CoA dehydrogenase: V6U71_00485.
(18) trans-Oct-2-enoyl-CoA <=> (S)-3-Hydroxyoctanoyl-CoA. (S)-3-Hydroxyoctanoyl-CoA <=> trans-Oct-2-enoyl-CoA + H2O (R04746, EC 4.2.1.17). Catalysed by enoyl-CoA hydratase: V6U71_19210.
(19) (S)-3-Hydroxyoctanoyl-CoA <=> 3-Oxooctanoyl-CoA. (S)-3-Hydroxyoctanoyl-CoA + NAD+ <=> 3-Oxooctanoyl-CoA + NADH + H+ (R04745, EC 1.1.1.35). Catalysed by 3-hydroxyacyl-CoA dehydrogenase: V6U71_19190.
(20) 3-Oxooctanoyl-CoA <=> Hexanoyl-CoA + Acetyl-CoA. Hexanoyl-CoA + Acetyl-CoA <=> CoA + 3-Oxooctanoyl-CoA (R04747, EC 2.3.1.16). Catalysed by acetyl-CoA acyltransferase: V6U71_00490, V6U71_01170, V6U71_05025.
(21) Hexanoyl-CoA => trans-Hex-2-enoyl-CoA. Hexanoyl-CoA + FAD <=> trans-Hex-2-enoyl-CoA + FADH2 (R04751, EC 1.3.8.7, 1.3.8.8). Catalysed by acyl-CoA dehydrogenase: V6U71_02460, V6U71_03860, V6U71_04930, V6U71_04960, V6U71_07600, V6U71_09095, V6U71_09215, V6U71_12360, V6U71_17330, V6U71_18435, V6U71_19155, V6U71_20915; long-chain-acyl-CoA dehydrogenase: V6U71_00485.
(22) trans-Hex-2-enoyl-CoA <=> (S)-Hydroxyhexanoyl-CoA. (S)-Hydroxyhexanoyl-CoA <=> trans-Hex-2-enoyl-CoA + H2O (R04749, EC 4.2.1.17). Catalysed by enoyl-CoA hydratase: V6U71_19210.
(23) (S)-Hydroxyhexanoyl-CoA <=> 3-Oxohexanoyl-CoA. (S)-Hydroxyhexanoyl-CoA + NAD+ <=> 3-Oxohexanoyl-CoA + NADH + H+ (R04748, EC 1.1.1.35). Catalysed by 3-hydroxyacyl-CoA dehydrogenase: V6U71_19190.
(24) 3-Oxohexanoyl-CoA <=> Butanoyl-CoA + Acetyl-CoA. Acetyl-CoA + Butanoyl-CoA <=> CoA + 3-Oxohexanoyl-CoA (R01177, EC 2.3.1.16, 2.3.1.9). Catalysed by acetyl-CoA C-acetyltransferase: V6U71_02185, V6U71_02330, V6U71_02465, V6U71_02960, V6U71_03905, V6U71_03955, bktB (V6U71_04925), V6U71_06420, V6U71_06425, V6U71_08210, V6U71_09110; acetyl-CoA acyltransferase: V6U71_00490, V6U71_01170, V6U71_05025.
(25) Butanoyl-CoA => Crotonoyl-CoA. Butanoyl-CoA + FAD <=> FADH2 + Crotonoyl-CoA (R01175, EC 1.3.8.7). Catalysed by acyl-CoA dehydrogenase: V6U71_02460, V6U71_03860, V6U71_04930, V6U71_04960, V6U71_07600, V6U71_09095, V6U71_09215, V6U71_12360, V6U71_17330, V6U71_18435, V6U71_19155, V6U71_20915.
(26) Crotonoyl-CoA <=> (S)-3-Hydroxybutanoyl-CoA. (S)-3-Hydroxybutanoyl-CoA <=> Crotonoyl-CoA + H2O (R03026, EC 4.2.1.17). Catalysed by enoyl-CoA hydratase: V6U71_19210.
(27) (S)-3-Hydroxybutanoyl-CoA <=> Acetoacetyl-CoA. (S)-3-Hydroxybutanoyl-CoA + NAD+ <=> Acetoacetyl-CoA + NADH + H+ (R01975, EC 1.1.1.35). Catalysed by 3-hydroxyacyl-CoA dehydrogenase: V6U71_19190.
(28) Acetoacetyl-CoA <=> Acetyl-CoA. 2 Acetyl-CoA <=> CoA + Acetoacetyl-CoA (R00238, EC 2.3.1.16, 2.3.1.9). Catalysed by acetyl-CoA C-acetyltransferase: V6U71_02185, V6U71_02330, V6U71_02465, V6U71_02960, V6U71_03905, V6U71_03955, bktB, V6U71_06420, V6U71_06425, V6U71_08210, V6U71_09110; acetyl-CoA acyltransferase: V6U71_00490, V6U71_01170, V6U71_05025.

Further reactions:
  Hexadecanoic acid <=> Palmitoyl-CoA. ATP + Hexadecanoic acid + CoA <=> AMP + Palmitoyl-CoA + Diphosphate (R01280, EC 6.2.1.3). Catalysed by long-chain-fatty-acid---CoA ligase: V6U71_03250, V6U71_05175, V6U71_09145, V6U71_09320, V6U71_17425.
  Glutaryl-CoA => Crotonoyl-CoA. Glutaryl-CoA + FAD <=> FADH2 + Crotonoyl-CoA + CO2 (R02487, EC 1.3.8.6). Catalysed by glutaryl-CoA dehydrogenase: V6U71_03535, V6U71_03730, V6U71_19810.
  Primary alcohol <=> Aldehyde. Primary alcohol + NAD+ <=> Aldehyde + NADH + H+ (R00623, EC 1.1.1.1). Catalysed by S-(hydroxymethyl)glutathione dehydrogenase / alcohol dehydrogenase: V6U71_02075, V6U71_19160.
  Aldehyde <=> Fatty acid. Aldehyde + NAD+ + H2O <=> Fatty acid + NADH + H+ (R00631, EC 1.2.1.3). Catalysed by aldehyde dehydrogenase (NAD+): V6U71_07460, V6U71_09270, V6U71_09430, V6U71_16750.
  Oxidized rubredoxin => Reduced rubredoxin. 2 Reduced rubredoxin + NAD+ + H+ <=> 2 Oxidized rubredoxin + NADH (R02000, EC 1.18.1.3). Catalysed by 3-phenylpropionate/trans-cinnamate dioxygenase ferredoxin reductase component: V6U71_14640.

Modules complete in this genome:
  beta-Oxidation, acyl-CoA synthesis (M00086)
  beta-Oxidation (M00087)
